Selenocysteinyl-tRNA(Sec) biosynthesis in Labedaea rhizosphaerae

Class: Aminoacyl-tRNA biosynthesis. Proteins placed by automatic annotation (unreviewed entries).

Sub-pathway: L-seryl-tRNA(Sec) from L-serine and tRNA(Sec)
Step 1 of 1: serine--tRNA ligase (EC 6.1.1.11). Genes: serS (EV186_101981, A0A4R6SM15)
  tRNA(Ser) + L-serine + ATP = L-seryl-tRNA(Ser) + AMP + diphosphate + H(+) [RHEA:12292]
  tRNA(Sec) + L-serine + ATP = L-seryl-tRNA(Sec) + AMP + diphosphate + H(+) [RHEA:42580]

Sub-pathway: selenocysteinyl-tRNA(Sec) from L-seryl-tRNA(Sec) (bacterial route)
Step 1 of 1: L-seryl-tRNA(Sec) selenium transferase (EC 2.9.1.1). Genes: selA (EV186_102853, A0A4R6SHX8)
  L-seryl-tRNA(Sec) + selenophosphate + H(+) = L-selenocysteinyl-tRNA(Sec) + phosphate [RHEA:22728]
